Organism: Glycine max
Source: PlantRegMap
Method: promoter scan with the factor's binding motif, no further support

Genes with the motif in their promoter (434):
Glyma.01G007600 Glyma.01G008300 Glyma.01G015400 Glyma.01G058400 Glyma.01G085000 Glyma.01G091600 Glyma.01G102900 Glyma.01G129600 Glyma.01G136400 Glyma.01G157200 Glyma.01G157800 Glyma.01G176000 Glyma.01G206600 Glyma.01G209900 Glyma.01G221200 Glyma.01G223600 Glyma.01G227700 Glyma.01G240800 Glyma.02G007400 Glyma.02G023200 Glyma.02G023300 Glyma.02G026800 Glyma.02G044900 Glyma.02G046900 Glyma.02G053100
Glyma.02G082900 Glyma.02G084800 Glyma.02G089100 Glyma.02G115800 Glyma.02G122200 Glyma.02G126900 Glyma.02G128000 Glyma.02G163700 Glyma.02G176500 Glyma.02G179500 Glyma.02G188100 Glyma.02G208600 Glyma.02G213400 Glyma.02G227900 Glyma.02G233300 Glyma.02G247300 Glyma.02G253800 Glyma.02G257900 Glyma.02G269000 Glyma.02G278900 Glyma.02G280800 Glyma.02G280900 Glyma.02G287900 Glyma.02G308600 Glyma.02G309100
Glyma.03G012200 Glyma.03G016000 Glyma.03G020200 Glyma.03G020900 Glyma.03G027500 Glyma.03G035300 Glyma.03G038500 Glyma.03G080300 Glyma.03G082900 Glyma.03G092800 Glyma.03G096400 Glyma.03G106500 Glyma.03G169300 Glyma.03G202600 Glyma.03G204700 Glyma.03G259100 Glyma.04G006700 Glyma.04G022300 Glyma.04G050800 Glyma.04G059500 Glyma.04G107200 Glyma.04G108400 Glyma.04G113400 Glyma.04G132600 Glyma.04G147800
Glyma.04G174900 Glyma.04G182400 Glyma.04G191000 Glyma.04G204600 Glyma.04G232500 Glyma.04G254200 Glyma.05G001600 Glyma.05G009800 Glyma.05G027000 Glyma.05G070500 Glyma.05G072100 Glyma.05G080000 Glyma.05G113600 Glyma.05G130600 Glyma.05G134100 Glyma.05G140400 Glyma.05G142400 Glyma.05G161000 Glyma.05G174200 Glyma.05G196300 Glyma.05G199100 Glyma.05G202000 Glyma.05G203000 Glyma.05G215800 Glyma.05G225400
Glyma.06G006600 Glyma.06G020300 Glyma.06G049800 Glyma.06G058200 Glyma.06G091900 Glyma.06G101800 Glyma.06G103700 Glyma.06G107000 Glyma.06G113200 Glyma.06G130000 Glyma.06G133100 Glyma.06G146100 Glyma.06G146200 Glyma.06G146500 Glyma.06G162200 Glyma.06G164000 Glyma.06G166400 Glyma.06G194300 Glyma.06G195000 Glyma.06G213800 Glyma.06G217000 Glyma.06G224000 Glyma.06G226100 Glyma.06G228200 Glyma.06G232800
Glyma.06G245500 Glyma.06G249500 Glyma.06G258900 Glyma.06G260800 Glyma.06G273100 Glyma.06G273900 Glyma.06G277300 Glyma.06G279700 Glyma.07G001300 Glyma.07G025100 Glyma.07G052700 Glyma.07G055100 Glyma.07G059300 Glyma.07G063800 Glyma.07G092200 Glyma.07G106200 Glyma.07G108900 Glyma.07G109900 Glyma.07G116800 Glyma.07G134200 Glyma.07G153600 Glyma.07G187900 Glyma.07G190400 Glyma.07G201200 Glyma.07G201800
Glyma.07G224100 Glyma.07G256900 Glyma.08G060000 Glyma.08G062700 Glyma.08G070600 Glyma.08G095800 Glyma.08G096200 Glyma.08G098400 Glyma.08G117500 Glyma.08G141100 Glyma.08G144900 Glyma.08G145500 Glyma.08G187300 Glyma.08G211300 Glyma.08G228400 Glyma.08G230700 Glyma.08G234100 Glyma.08G239200 Glyma.08G270500 Glyma.08G277900 Glyma.08G278200 Glyma.08G278300 Glyma.08G303300 Glyma.08G327100 Glyma.08G331100
Glyma.08G331500 Glyma.08G353200 Glyma.08G353300 Glyma.08G353400 Glyma.08G356200 Glyma.08G357700 Glyma.09G011900 Glyma.09G058200 Glyma.09G060400 Glyma.09G065300 Glyma.09G080800 Glyma.09G085500 Glyma.09G162100 Glyma.09G165900 Glyma.09G188200 Glyma.09G198100 Glyma.09G207000 Glyma.09G219500 Glyma.09G219600 Glyma.09G220200 Glyma.09G220400 Glyma.09G235100 Glyma.09G261600 Glyma.09G274700 Glyma.09G275500
Glyma.09G279400 Glyma.10G005600 Glyma.10G008300 Glyma.10G019700 Glyma.10G029100 Glyma.10G043800 Glyma.10G045200 Glyma.10G075100 Glyma.10G092700 Glyma.10G147500 Glyma.10G189100 Glyma.10G262600 Glyma.10G278400 Glyma.10G291200 Glyma.11G004000 Glyma.11G019900 Glyma.11G132800 Glyma.11G159200 Glyma.11G160700 Glyma.11G174500 Glyma.11G194100 Glyma.11G216400 Glyma.11G220000 Glyma.11G240000 Glyma.11G250600
Glyma.12G020800 Glyma.12G034400 Glyma.12G041800 Glyma.12G052300 Glyma.12G055800 Glyma.12G067400 Glyma.12G078800 Glyma.12G079600 Glyma.12G082500 Glyma.12G083500 Glyma.12G088000 Glyma.12G097400 Glyma.12G119700 Glyma.12G123800 Glyma.12G124100 Glyma.12G124200 Glyma.12G124600 Glyma.12G124900 Glyma.12G125000 Glyma.12G125800 Glyma.12G125900 Glyma.12G126100 Glyma.12G131100 Glyma.12G137200 Glyma.12G138300
Glyma.12G141700 Glyma.12G143200 Glyma.12G187000 Glyma.12G194600 Glyma.12G195800 Glyma.12G199600 Glyma.12G238700 Glyma.12G240800 Glyma.13G003000 Glyma.13G043600 Glyma.13G061600 Glyma.13G074700 Glyma.13G077500 Glyma.13G078400 Glyma.13G081200 Glyma.13G090200 Glyma.13G090400 Glyma.13G093600 Glyma.13G108400 Glyma.13G108700 Glyma.13G128100 Glyma.13G138200 Glyma.13G150700 Glyma.13G154300 Glyma.13G166900
Glyma.13G175200 Glyma.13G175500 Glyma.13G177200 Glyma.13G208900 Glyma.13G214700 Glyma.13G226600 Glyma.13G234000 Glyma.13G276700 Glyma.13G287700 Glyma.13G289400 Glyma.13G301500 Glyma.13G315600 Glyma.13G328600 Glyma.13G334700 Glyma.13G344400 Glyma.14G006900 Glyma.14G027000 Glyma.14G033100 Glyma.14G033700 Glyma.14G039300 Glyma.14G045900 Glyma.14G052700 Glyma.14G071700 Glyma.14G087600 Glyma.14G104000
Glyma.14G137900 Glyma.14G147400 Glyma.14G150600 Glyma.14G166400 Glyma.14G169100 Glyma.14G176800 Glyma.14G199200 Glyma.14G212300 Glyma.15G039800 Glyma.15G066000 Glyma.15G076400 Glyma.15G089500 Glyma.15G090800 Glyma.15G118700 Glyma.15G131400 Glyma.15G132100 Glyma.15G132300 Glyma.15G132400 Glyma.15G139000 Glyma.15G168800 Glyma.15G170100 Glyma.15G171200 Glyma.15G178300 Glyma.15G196100 Glyma.15G205000
Glyma.15G231500 Glyma.15G232800 Glyma.15G233400 Glyma.15G238600 Glyma.15G245100 Glyma.15G245300 Glyma.15G264500 Glyma.16G012700 Glyma.16G021700 Glyma.16G032800 Glyma.16G033600 Glyma.16G051800 Glyma.16G065900 Glyma.16G076100 Glyma.16G078000 Glyma.16G081100 Glyma.16G083500 Glyma.16G087000 Glyma.16G107900 Glyma.16G108500 Glyma.16G122400 Glyma.16G146900 Glyma.16G153200 Glyma.16G165200 Glyma.16G189600
Glyma.16G199900 Glyma.16G203400 Glyma.16G209100 Glyma.17G018300 Glyma.17G026600 Glyma.17G035000 Glyma.17G047700 Glyma.17G062000 Glyma.17G069200 Glyma.17G099800 Glyma.17G101800 Glyma.17G110100 Glyma.17G114100 Glyma.17G131900 Glyma.17G138900 Glyma.17G151100 Glyma.17G169900 Glyma.17G206400 Glyma.17G222000 Glyma.17G224300 Glyma.17G260900 Glyma.18G020000 Glyma.18G044200 Glyma.18G075500 Glyma.18G095700
Glyma.18G103700 Glyma.18G115100 Glyma.18G132800 Glyma.18G153500 Glyma.18G160400 Glyma.18G177800 Glyma.18G193700 Glyma.18G204400 Glyma.18G230600 Glyma.18G232700 Glyma.18G232800 Glyma.18G266400 Glyma.18G277700 Glyma.18G278900 Glyma.18G289800 Glyma.18G294100 Glyma.18G295400 Glyma.19G029700 Glyma.19G057800 Glyma.19G058300 Glyma.19G059300 Glyma.19G063400 Glyma.19G090700 Glyma.19G121300 Glyma.19G143700
Glyma.19G167300 Glyma.19G170500 Glyma.19G173800 Glyma.19G197700 Glyma.19G199300 Glyma.19G235600 Glyma.19G240300 Glyma.19G255700 Glyma.19G261500 Glyma.20G021600 Glyma.20G023800 Glyma.20G032100 Glyma.20G032300 Glyma.20G038200 Glyma.20G048900 Glyma.20G057200 Glyma.20G060600 Glyma.20G071300 Glyma.20G089300 Glyma.20G095100 Glyma.20G107900 Glyma.20G113300 Glyma.20G113900 Glyma.20G145300 Glyma.20G168700
Glyma.20G196300 Glyma.20G198000 Glyma.20G204100 Glyma.20G209100 Glyma.20G240100 Glyma.U003700 Glyma.U015700 Glyma.U043700 Glyma.U044000

Regulon: Glyma.09G168000 targets
